A KEGG organism pathway
Organism: Pituophis catenifer annectens (San Diego gophersnake) (Eukaryotes > Animals > Reptiles > Squamata)
Projected from a reference pathway through KEGG orthologs, so not all of it need apply to this organism.

Reaction sequence 1:
1. Pregnenolone => 17alpha-Hydroxypregnenolone. Pregnenolone + [Reduced NADPH---hemoprotein reductase] + Oxygen <=> 17alpha-Hydroxypregnenolone + [Oxidized NADPH---hemoprotein reductase] + H2O (R03783, EC 1.14.14.19). Catalysed by steroid 17alpha-monooxygenase / 17alpha-hydroxyprogesterone deacetylase: 139317913, CYP17A1 (139318110).
2. 17alpha-Hydroxypregnenolone <=> 17alpha-Hydroxyprogesterone. 17alpha-Hydroxypregnenolone + NAD+ <=> 17alpha-Hydroxyprogesterone + NADH + H+ (R03327, EC 1.1.1.145, 5.3.3.1). Catalysed by 3beta-hydroxy-Delta5-steroid dehydrogenase / steroid Delta-isomerase: 139311012.
3. 17alpha-Hydroxyprogesterone => 5alpha-Pregnan-17alpha-ol-3,20-dione. 5alpha-Pregnan-17alpha-ol-3,20-dione + NADP+ <=> 17alpha-Hydroxyprogesterone + NADPH + H+ (R13215, EC 1.3.1.22). Catalysed by 3-oxo-5-alpha-steroid 4-dehydrogenase 1: SRD5A1 (139313688).
4. 5alpha-Pregnan-17alpha-ol-3,20-dione => 5alpha-Pregnane-3alpha,17alpha-diol-20-one. 5alpha-Pregnan-17alpha-ol-3,20-dione + NADH + H+ <=> 5alpha-Pregnane-3alpha,17alpha-diol-20-one + NAD+ (R13216, EC 1.1.1.239). Catalysed by 17beta-estradiol 17-dehydrogenase / all-trans-retinol dehydrogenase (NAD+) / 3alpha(17beta)-hydroxysteroid dehydrogenase (NAD+): 139312793.
5. 5alpha-Pregnane-3alpha,17alpha-diol-20-one => Androsterone. 5alpha-Pregnane-3alpha,17alpha-diol-20-one + [Reduced NADPH---hemoprotein reductase] + Oxygen <=> Androsterone + Acetate + [Oxidized NADPH---hemoprotein reductase] + H2O (R13218, EC 1.14.14.32). Catalysed by steroid 17alpha-monooxygenase / 17alpha-hydroxyprogesterone deacetylase: 139317913, CYP17A1.
6. Androsterone => Androstan-3alpha,17beta-diol. Androstan-3alpha,17beta-diol + NAD+ <=> Androsterone + NADH + H+ (R13039, EC 1.1.1.-). Catalysed by hydroxysteroid 17beta dehydrogenase 11: 139320192. Alternatively: Androsterone + NADPH + H+ <=> Androstan-3alpha,17beta-diol + NADP+ (R13219, EC 1.1.1.64). Catalysed by testosterone 17beta-dehydrogenase (NADP+): HSD17B3 (139311248).
7. Androstan-3alpha,17beta-diol <=> Dihydrotestosterone. Androstan-3alpha,17beta-diol + NAD+ <=> Dihydrotestosterone + NADH + H+ (R04330, EC 1.1.1.239, 1.1.1.-). Catalysed by 17beta-estradiol 17-dehydrogenase / all-trans-retinol dehydrogenase (NAD+) / 3alpha(17beta)-hydroxysteroid dehydrogenase (NAD+): 139312793; 11-cis-retinol dehydrogenase / 3alpha-hydroxysteroid dehydrogenase: RDH5 (139310603).

Reaction sequence 2:
1. Cholesterol => 20alpha-Hydroxycholesterol. Cholesterol + Oxygen + 2 H+ + 2 Reduced adrenal ferredoxin <=> 20alpha-Hydroxycholesterol + H2O + 2 Oxidized adrenal ferredoxin (R01454, EC 1.14.15.6). Catalysed by cholesterol monooxygenase (side-chain-cleaving): CYP11A1 (139324009).
2. 20alpha-Hydroxycholesterol => 20alpha,22beta-Dihydroxycholesterol. 20alpha-Hydroxycholesterol + Oxygen + 2 Reduced adrenal ferredoxin + 2 H+ <=> 20alpha,22beta-Dihydroxycholesterol + H2O + 2 Oxidized adrenal ferredoxin (R04854, EC 1.14.15.6). Catalysed by cholesterol monooxygenase (side-chain-cleaving): CYP11A1.
3. From the substrate of step 1: Cholesterol => 22(R)-Hydroxycholesterol. Cholesterol + Oxygen + 2 Reduced adrenal ferredoxin + 2 H+ <=> 22(R)-Hydroxycholesterol + H2O + 2 Oxidized adrenal ferredoxin (R02723, EC 1.14.15.6). Catalysed by cholesterol monooxygenase (side-chain-cleaving): CYP11A1.
4. 22(R)-Hydroxycholesterol => 20alpha,22beta-Dihydroxycholesterol. 22(R)-Hydroxycholesterol + Oxygen + 2 Reduced adrenal ferredoxin + 2 H+ <=> 20alpha,22beta-Dihydroxycholesterol + H2O + 2 Oxidized adrenal ferredoxin (R04855, EC 1.14.15.6). Catalysed by cholesterol monooxygenase (side-chain-cleaving): CYP11A1.
5. 20alpha,22beta-Dihydroxycholesterol => Pregnenolone. 20alpha,22beta-Dihydroxycholesterol + Oxygen + 2 Reduced adrenal ferredoxin + 2 H+ <=> 4-Methylpentanal + Pregnenolone + 2 H2O + 2 Oxidized adrenal ferredoxin (R03933, EC 1.14.15.6). Catalysed by cholesterol monooxygenase (side-chain-cleaving): CYP11A1.
6. Pregnenolone <=> Progesterone. Pregnenolone + NAD+ <=> Progesterone + NADH + H+ (R02216, EC 1.1.1.145, 5.3.3.1). Catalysed by 3beta-hydroxy-Delta5-steroid dehydrogenase / steroid Delta-isomerase: 139311012.

Reaction sequence 3:
1. Pregnenolone => 17alpha-Hydroxypregnenolone. Reaction R03783 (139317913, CYP17A1), as in step 1 of reaction sequence 1.
2. 17alpha-Hydroxypregnenolone => Dehydroepiandrosterone. 17alpha-Hydroxypregnenolone + [Reduced NADPH---hemoprotein reductase] + Oxygen <=> Dehydroepiandrosterone + Acetate + [Oxidized NADPH---hemoprotein reductase] + H2O (R08517, EC 1.14.14.32). Catalysed by steroid 17alpha-monooxygenase / 17alpha-hydroxyprogesterone deacetylase: 139317913, CYP17A1.
3. Dehydroepiandrosterone => Androstenedione. Dehydroepiandrosterone + NAD+ <=> Androstenedione + NADH + H+ (R01837, EC 1.1.1.145, 5.3.3.1). Catalysed by 3beta-hydroxy-Delta5-steroid dehydrogenase / steroid Delta-isomerase: 139311012.
4. Androstenedione <=> Testosterone. Testosterone + NAD+ <=> Androstenedione + NADH + H+ (R01836, EC 1.1.1.239). Catalysed by 17beta-estradiol 17-dehydrogenase / 3alpha(17beta)-hydroxysteroid dehydrogenase (NAD+): HSD17B2 (139323425); 17beta-estradiol 17-dehydrogenase / all-trans-retinol dehydrogenase (NAD+) / 3alpha(17beta)-hydroxysteroid dehydrogenase (NAD+): 139312793; 17beta-estradiol 17-dehydrogenase / 3alpha(17beta)-hydroxysteroid dehydrogenase (NAD+) / 3-oxoacyl-[acyl-carrier protein] reductase alpha subunit: HSD17B8 (139311717). Alternatively: Testosterone + NADP+ <=> Androstenedione + NADPH + H+ (R01838, EC 1.1.1.64). Catalysed by testosterone 17beta-dehydrogenase (NADP+): HSD17B3.
5. Testosterone => Dihydrotestosterone. Dihydrotestosterone + NADP+ <=> Testosterone + NADPH + H+ (R02497, EC 1.3.1.22). Catalysed by 3-oxo-5-alpha-steroid 4-dehydrogenase 1: SRD5A1; 3-oxo-5-alpha-steroid 4-dehydrogenase 2: SRD5A2 (139321632); 3-oxo-5-alpha-steroid 4-dehydrogenase 3 / polyprenol reductase: SRD5A3 (139320354).

Reaction sequence 4:
1. Progesterone => 17alpha-Hydroxyprogesterone. Progesterone + [Reduced NADPH---hemoprotein reductase] + Oxygen <=> 17alpha-Hydroxyprogesterone + [Oxidized NADPH---hemoprotein reductase] + H2O (R02211, EC 1.14.14.19). Catalysed by steroid 17alpha-monooxygenase / 17alpha-hydroxyprogesterone deacetylase: 139317913, CYP17A1.
2. 17alpha-Hydroxyprogesterone => 11-Deoxycortisol. 17alpha-Hydroxyprogesterone + [Reduced NADPH---hemoprotein reductase] + Oxygen <=> 11-Deoxycortisol + [Oxidized NADPH---hemoprotein reductase] + H2O (R03326, EC 1.14.14.16). Catalysed by steroid 21-monooxygenase: CYP21A2 (139312007).
3. 11-Deoxycortisol => Cortisol. 11-Deoxycortisol + 2 Reduced ferredoxin + Oxygen + 2 H+ <=> Cortisol + 2 Oxidized ferredoxin + H2O (R02843, EC 1.14.15.4). Catalysed by steroid 11beta-monooxygenase: 139314526.
4. Cortisol => Cortisone. Cortisol + NAD+ <=> Cortisone + NADH + H+ (R02834, EC 1.1.1.-). Catalysed by corticosteroid 11-beta-dehydrogenase isozyme 2: HSD11B2 (139323714). Alternatively: Cortisol + NADP+ <=> Cortisone + NADPH + H+ (R02836, EC 1.1.1.146). Catalysed by corticosteroid 11-beta-dehydrogenase isozyme 1: HSD11B1 (139314238), 139321697.

Reaction sequence 5 (genes listed for only part of it):
1. Progesterone => 11-Deoxycorticosterone. Progesterone + [Reduced NADPH---hemoprotein reductase] + Oxygen <=> 11-Deoxycorticosterone + [Oxidized NADPH---hemoprotein reductase] + H2O (R02213, EC 1.14.14.16). Catalysed by steroid 21-monooxygenase: CYP21A2.
2. 11-Deoxycorticosterone => Corticosterone. 11-Deoxycorticosterone + 2 Reduced ferredoxin + Oxygen + 2 H+ <=> Corticosterone + 2 Oxidized ferredoxin + H2O (R03851, EC 1.14.15.4). Catalysed by steroid 11beta-monooxygenase: 139314526.
3. Corticosterone => 18-Hydroxycorticosterone. Reaction R03262. No gene is listed for this step.
4. 18-Hydroxycorticosterone => Aldosterone. Reaction R03263. No gene is listed for this step.

Further reactions:
Pregnenolone => 21-Hydroxypregnenolone. Pregnenolone + [Reduced NADPH---hemoprotein reductase] + Oxygen <=> 21-Hydroxypregnenolone + [Oxidized NADPH---hemoprotein reductase] + H2O (R03784, EC 1.14.14.16). Catalysed by steroid 21-monooxygenase: CYP21A2.
21-Hydroxypregnenolone => 11-Deoxycorticosterone. 21-Hydroxypregnenolone + NAD+ <=> 11-Deoxycorticosterone + NADH + H+ (R04163, EC 1.1.1.145, 5.3.3.1). Catalysed by 3beta-hydroxy-Delta5-steroid dehydrogenase / steroid Delta-isomerase: 139311012.
11-Deoxycorticosterone => 5alpha-Dihydrodeoxycorticosterone. 11-Deoxycorticosterone + NADPH + H+ <=> 5alpha-Dihydrodeoxycorticosterone + NADP+ (R08954, EC 1.3.1.22). Catalysed by 3-oxo-5-alpha-steroid 4-dehydrogenase 1: SRD5A1; 3-oxo-5-alpha-steroid 4-dehydrogenase 2: SRD5A2; 3-oxo-5-alpha-steroid 4-dehydrogenase 3 / polyprenol reductase: SRD5A3.
Pregnenolone => 3beta-Hydroxypregn-5-en-20-one sulfate. Pregnenolone + Sulfate <=> 3beta-Hydroxypregn-5-en-20-one sulfate + H2O (R08942, EC 3.1.6.2). Catalysed by steryl-sulfatase: STS (139316627).
Pregnenolone => 7alpha-Hydroxypregnenolone. Pregnenolone + NADPH + H+ + Oxygen <=> 7alpha-Hydroxypregnenolone + NADP+ + H2O (R08943, EC 1.14.14.29). Catalysed by 25/26-hydroxycholesterol 7alpha-hydroxylase: CYP7B1 (139315787).
17alpha-Hydroxypregnenolone => 17alpha,21-Dihydroxypregnenolone. 17alpha-Hydroxypregnenolone + [Reduced NADPH---hemoprotein reductase] + Oxygen <=> 17alpha,21-Dihydroxypregnenolone + [Oxidized NADPH---hemoprotein reductase] + H2O (R04675, EC 1.14.14.16). Catalysed by steroid 21-monooxygenase: CYP21A2.
17alpha,21-Dihydroxypregnenolone => 11-Deoxycortisol. 11-Deoxycortisol + H+ + NADH <=> 17alpha,21-Dihydroxypregnenolone + NAD+ (R04849, EC 1.1.1.145, 5.3.3.1). Catalysed by 3beta-hydroxy-Delta5-steroid dehydrogenase / steroid Delta-isomerase: 139311012.
17alpha,21-Dihydroxypregnenolone => 11beta,17alpha,21-Trihydroxypregnenolone. 17alpha,21-Dihydroxypregnenolone + 2 Reduced ferredoxin + Oxygen + 2 H+ <=> 11beta,17alpha,21-Trihydroxypregnenolone + 2 Oxidized ferredoxin + H2O (R04850, EC 1.14.15.4). Catalysed by steroid 11beta-monooxygenase: 139314526.
11beta,17alpha,21-Trihydroxypregnenolone => Cortisol. Cortisol + H+ + NADH <=> 11beta,17alpha,21-Trihydroxypregnenolone + NAD+ (R02840, EC 1.1.1.145, 5.3.3.1). Catalysed by 3beta-hydroxy-Delta5-steroid dehydrogenase / steroid Delta-isomerase: 139311012.
Cortisol => Dihydrocortisol. Dihydrocortisol + NADP+ <=> Cortisol + NADPH + H+ (R02841, EC 1.3.1.3). Catalysed by 3-oxo-5-beta-steroid 4-dehydrogenase: AKR1D1 (139319931).
11beta-Hydroxyandrost-4-ene-3,17-dione => Adrenosterone. 11beta-Hydroxyandrost-4-ene-3,17-dione + NADP+ <=> Adrenosterone + NADPH + H+ (R04758, EC 1.1.1.146). Catalysed by corticosteroid 11-beta-dehydrogenase isozyme 1: HSD11B1, 139321697.
11beta-Hydroxyandrost-4-ene-3,17-dione => 11beta,17beta-Dihydroxy-4-androsten-3-one. 11beta,17beta-Dihydroxy-4-androsten-3-one + NAD+ <=> 11beta-Hydroxyandrost-4-ene-3,17-dione + NADH + H+ (R08945, EC 1.1.1.62). Catalysed by 17beta-estradiol 17-dehydrogenase / very-long-chain 3-oxoacyl-CoA reductase: HSD17B12 (139307865); 17beta-estradiol 17-dehydrogenase / 3alpha(17beta)-hydroxysteroid dehydrogenase (NAD+): HSD17B2; 17beta-estradiol 17-dehydrogenase / all-trans-retinol dehydrogenase (NAD+) / 3alpha(17beta)-hydroxysteroid dehydrogenase (NAD+): 139312793; 17beta-estradiol 17-dehydrogenase / 3alpha(17beta)-hydroxysteroid dehydrogenase (NAD+) / 3-oxoacyl-[acyl-carrier protein] reductase alpha subunit: HSD17B8; 17beta-estradiol 17-dehydrogenase / 3beta-hydroxysteroid 3-dehydrogenase: HSD17B7 (139313761).
11beta-Hydroxyandrost-4-ene-3,17-dione => 11beta,17beta-Dihydroxy-4-androsten-3-one. 11beta,17beta-Dihydroxy-4-androsten-3-one + NADP+ <=> 11beta-Hydroxyandrost-4-ene-3,17-dione + NADPH + H+ (R08980, EC 1.1.1.62). Catalysed by 17beta-estradiol 17-dehydrogenase / very-long-chain 3-oxoacyl-CoA reductase: HSD17B12; 17beta-estradiol 17-dehydrogenase / 3alpha(17beta)-hydroxysteroid dehydrogenase (NAD+): HSD17B2; 17beta-estradiol 17-dehydrogenase / all-trans-retinol dehydrogenase (NAD+) / 3alpha(17beta)-hydroxysteroid dehydrogenase (NAD+): 139312793; 17beta-estradiol 17-dehydrogenase / 3alpha(17beta)-hydroxysteroid dehydrogenase (NAD+) / 3-oxoacyl-[acyl-carrier protein] reductase alpha subunit: HSD17B8; 17beta-estradiol 17-dehydrogenase / 3beta-hydroxysteroid 3-dehydrogenase: HSD17B7.
17alpha-Hydroxyprogesterone => 21-Deoxycortisol. 17alpha-Hydroxyprogesterone + 2 Reduced ferredoxin + Oxygen + 2 H+ <=> 21-Deoxycortisol + 2 Oxidized ferredoxin + H2O (R03329, EC 1.14.15.4). Catalysed by steroid 11beta-monooxygenase: 139314526.
21-Deoxycortisol => Cortisol. 21-Deoxycortisol + [Reduced NADPH---hemoprotein reductase] + Oxygen <=> Cortisol + [Oxidized NADPH---hemoprotein reductase] + H2O (R02838, EC 1.14.14.16). Catalysed by steroid 21-monooxygenase: CYP21A2.
21-Deoxycortisol => 11beta-Hydroxyandrost-4-ene-3,17-dione. 21-Deoxycortisol + [Reduced NADPH---hemoprotein reductase] + Oxygen <=> 11beta-Hydroxyandrost-4-ene-3,17-dione + Acetate + [Oxidized NADPH---hemoprotein reductase] + H2O (R13460, EC 1.14.14.32). Catalysed by steroid 17alpha-monooxygenase / 17alpha-hydroxyprogesterone deacetylase: 139317913, CYP17A1.
17alpha-Hydroxyprogesterone => Androstenedione. 17alpha-Hydroxyprogesterone + [Reduced NADPH---hemoprotein reductase] + Oxygen <=> Androstenedione + Acetate + [Oxidized NADPH---hemoprotein reductase] + H2O (R08518, EC 1.14.14.32). Catalysed by steroid 17alpha-monooxygenase / 17alpha-hydroxyprogesterone deacetylase: 139317913, CYP17A1.
Androstenedione => 5beta-Androstane-3,17-dione. 5beta-Androstane-3,17-dione + NADP+ <=> H+ + NADPH + Androstenedione (R01835, EC 1.3.1.3). Catalysed by 3-oxo-5-beta-steroid 4-dehydrogenase: AKR1D1.
Etiocholanolone => Etiocholan-3alpha-ol-17-one 3-glucuronide. Etiocholanolone + UDP-glucuronate <=> Etiocholan-3alpha-ol-17-one 3-glucuronide + UDP (R04352, EC 2.4.1.17). Catalysed by glucuronosyltransferase: 139309074.
Androstenedione => 11beta-Hydroxyandrost-4-ene-3,17-dione. 2 Reduced adrenal ferredoxin + Androstenedione + Oxygen + 2 H+ <=> 11beta-Hydroxyandrost-4-ene-3,17-dione + 2 Oxidized adrenal ferredoxin + H2O (R02725, EC 1.14.15.4). Catalysed by steroid 11beta-monooxygenase: 139314526.
Androstenedione => 5alpha-Androstane-3,17-dione. 5alpha-Androstane-3,17-dione + NADP+ <=> Androstenedione + NADPH + H+ (R10242, EC 1.3.1.22). Catalysed by 3-oxo-5-alpha-steroid 4-dehydrogenase 1: SRD5A1; 3-oxo-5-alpha-steroid 4-dehydrogenase 2: SRD5A2; 3-oxo-5-alpha-steroid 4-dehydrogenase 3 / polyprenol reductase: SRD5A3.
5alpha-Androstane-3,17-dione => Androsterone. Androsterone + NAD+ <=> 5alpha-Androstane-3,17-dione + NADH + H+ (R02476, EC 1.1.1.239, 1.1.1.-). Catalysed by 17beta-estradiol 17-dehydrogenase / all-trans-retinol dehydrogenase (NAD+) / 3alpha(17beta)-hydroxysteroid dehydrogenase (NAD+): 139312793; 11-cis-retinol dehydrogenase / 3alpha-hydroxysteroid dehydrogenase: RDH5.
Androsterone => Androsterone glucuronide. Androsterone + UDP-glucuronate <=> Androsterone glucuronide + UDP (R02478, EC 2.4.1.17). Catalysed by glucuronosyltransferase: 139309074.
5alpha-Androstane-3,17-dione => Dihydrotestosterone. 5alpha-Androstane-3,17-dione + NADPH + H+ <=> Dihydrotestosterone + NADP+ (R13220, EC 1.1.1.64). Catalysed by testosterone 17beta-dehydrogenase (NADP+): HSD17B3.
Cholesterol => Cholesterol sulfate. Cholesterol + Sulfate <=> Cholesterol sulfate + H2O (R08941, EC 3.1.6.2). Catalysed by steryl-sulfatase: STS.
20alpha-Hydroxycholesterol => 17alpha,20alpha-Dihydroxycholesterol. 20alpha-Hydroxycholesterol + [Reduced NADPH---hemoprotein reductase] + Oxygen <=> 17alpha,20alpha-Dihydroxycholesterol + [Oxidized NADPH---hemoprotein reductase] + H2O (R04853, EC 1.14.14.19). Catalysed by steroid 17alpha-monooxygenase / 17alpha-hydroxyprogesterone deacetylase: 139317913, CYP17A1.
17alpha,20alpha-Dihydroxycholesterol => 4-Methylpentanal + 17alpha-Hydroxypregnenolone. 17alpha,20alpha-Dihydroxycholesterol + 2 Oxygen + 4 H+ + 4 Reduced adrenal ferredoxin <=> 17alpha-Hydroxypregnenolone + 4-Methylpentanal + 3 H2O + 4 Oxidized adrenal ferredoxin (R04676, EC 1.14.15.6). Catalysed by cholesterol monooxygenase (side-chain-cleaving): CYP11A1.
Progesterone => 5alpha-Pregnane-3,20-dione. 5alpha-Pregnane-3,20-dione + NADP+ <=> Progesterone + NADPH + H+ (R02208, EC 1.3.1.22). Catalysed by 3-oxo-5-alpha-steroid 4-dehydrogenase 1: SRD5A1; 3-oxo-5-alpha-steroid 4-dehydrogenase 2: SRD5A2; 3-oxo-5-alpha-steroid 4-dehydrogenase 3 / polyprenol reductase: SRD5A3.
Allopregnanolone => 5alpha-Pregnane-3alpha,17alpha-diol-20-one. Allopregnanolone + [Reduced NADPH---hemoprotein reductase] + Oxygen <=> 5alpha-Pregnane-3alpha,17alpha-diol-20-one + [Oxidized NADPH---hemoprotein reductase] + H2O (R13213, EC 1.14.14.19). Catalysed by steroid 17alpha-monooxygenase / 17alpha-hydroxyprogesterone deacetylase: 139317913, CYP17A1.
5alpha-Pregnane-3,20-dione => 5alpha-Pregnan-17alpha-ol-3,20-dione. 5alpha-Pregnane-3,20-dione + [Reduced NADPH---hemoprotein reductase] + Oxygen <=> 5alpha-Pregnan-17alpha-ol-3,20-dione + [Oxidized NADPH---hemoprotein reductase] + H2O (R13212, EC 1.14.14.19). Catalysed by steroid 17alpha-monooxygenase / 17alpha-hydroxyprogesterone deacetylase: 139317913, CYP17A1.
Progesterone <=> 5beta-Pregnane-3,20-dione. 5beta-Pregnane-3,20-dione + Acceptor <=> Progesterone + Reduced acceptor (R02215, EC 1.3.99.6). Catalysed by 3-oxo-5-beta-steroid 4-dehydrogenase: AKR1D1.
Progesterone => 11beta-Hydroxyprogesterone. Progesterone + 2 Reduced ferredoxin + Oxygen + 2 H+ <=> 11beta-Hydroxyprogesterone + 2 Oxidized ferredoxin + H2O (R02218, EC 1.14.15.4). Catalysed by steroid 11beta-monooxygenase: 139314526.
11beta-Hydroxyprogesterone => Corticosterone. 11beta-Hydroxyprogesterone + [Reduced NADPH---hemoprotein reductase] + Oxygen <=> Corticosterone + [Oxidized NADPH---hemoprotein reductase] + H2O (R03849, EC 1.14.14.16). Catalysed by steroid 21-monooxygenase: CYP21A2.
Corticosterone => 11-Dehydrocorticosterone. Corticosterone + NAD+ <=> 11-Dehydrocorticosterone + NADH + H+ (R03847, EC 1.1.1.-). Catalysed by corticosteroid 11-beta-dehydrogenase isozyme 2: HSD11B2.
Corticosterone => 11-Dehydrocorticosterone. Corticosterone + NADP+ <=> 11-Dehydrocorticosterone + NADPH + H+ (R03848, EC 1.1.1.146). Catalysed by corticosteroid 11-beta-dehydrogenase isozyme 1: HSD11B1, 139321697.
11beta-Hydroxyprogesterone => 21-Deoxycortisol. 21-Deoxycortisol + [Oxidized NADPH---hemoprotein reductase] + H2O <=> 11beta-Hydroxyprogesterone + [Reduced NADPH---hemoprotein reductase] + Oxygen (R04852, EC 1.14.14.19). Catalysed by steroid 17alpha-monooxygenase / 17alpha-hydroxyprogesterone deacetylase: 139317913, CYP17A1.
Progesterone => 5beta-Pregnane-3,20-dione. Progesterone + NADPH + H+ <=> 5beta-Pregnane-3,20-dione + NADP+ (R02219, EC 1.3.1.3). Catalysed by 3-oxo-5-beta-steroid 4-dehydrogenase: AKR1D1.
Dehydroepiandrosterone sulfate => Dehydroepiandrosterone. Dehydroepiandrosterone sulfate + H2O <=> Dehydroepiandrosterone + Sulfate (R03404, EC 3.1.6.2). Catalysed by steryl-sulfatase: STS.
Androstenediol => Testosterone. Testosterone + H+ + NADH <=> Androstenediol + NAD+ (R02499, EC 1.1.1.145, 5.3.3.1). Catalysed by 3beta-hydroxy-Delta5-steroid dehydrogenase / steroid Delta-isomerase: 139311012.
Testosterone => 5beta-Dihydrotestosterone. 5beta-Dihydrotestosterone + NADP+ <=> Testosterone + NADPH + H+ (R02498, EC 1.3.1.3). Catalysed by 3-oxo-5-beta-steroid 4-dehydrogenase: AKR1D1.
Estradiol-17beta <=> Estrone. Estradiol-17beta + NAD+ <=> Estrone + NADH + H+ (R02352, EC 1.1.1.62). Catalysed by 17beta-estradiol 17-dehydrogenase / very-long-chain 3-oxoacyl-CoA reductase: HSD17B12; 17beta-estradiol 17-dehydrogenase / 3alpha(17beta)-hydroxysteroid dehydrogenase (NAD+): HSD17B2; 17beta-estradiol 17-dehydrogenase / all-trans-retinol dehydrogenase (NAD+) / 3alpha(17beta)-hydroxysteroid dehydrogenase (NAD+): 139312793; 17beta-estradiol 17-dehydrogenase / 3alpha(17beta)-hydroxysteroid dehydrogenase (NAD+) / 3-oxoacyl-[acyl-carrier protein] reductase alpha subunit: HSD17B8; 17beta-estradiol 17-dehydrogenase / 3beta-hydroxysteroid 3-dehydrogenase: HSD17B7.
2-Hydroxyestrone => 2-Methoxyestrone. 2-Hydroxyestrone + S-Adenosyl-L-methionine <=> 2-Methoxyestrone + S-Adenosyl-L-homocysteine (R04762, EC 2.1.1.6). Catalysed by catechol O-methyltransferase: TOMT (139316850), COMT (139321840).
2-Methoxyestrone => 2-Methoxyestrone 3-glucuronide. 2-Methoxyestrone + UDP-glucuronate <=> 2-Methoxyestrone 3-glucuronide + UDP (R04353, EC 2.4.1.17). Catalysed by glucuronosyltransferase: 139309074.
Estrone => Estrone glucuronide. Estrone + UDP-glucuronate <=> Estrone glucuronide + UDP (R02358, EC 2.4.1.17). Catalysed by glucuronosyltransferase: 139309074.
Estradiol-17beta <=> Estrone. Estradiol-17beta + NADP+ <=> Estrone + NADPH + H+ (R02353, EC 1.1.1.62). Catalysed by 17beta-estradiol 17-dehydrogenase / very-long-chain 3-oxoacyl-CoA reductase: HSD17B12; 17beta-estradiol 17-dehydrogenase / 3alpha(17beta)-hydroxysteroid dehydrogenase (NAD+): HSD17B2; 17beta-estradiol 17-dehydrogenase / all-trans-retinol dehydrogenase (NAD+) / 3alpha(17beta)-hydroxysteroid dehydrogenase (NAD+): 139312793; 17beta-estradiol 17-dehydrogenase / 3alpha(17beta)-hydroxysteroid dehydrogenase (NAD+) / 3-oxoacyl-[acyl-carrier protein] reductase alpha subunit: HSD17B8; 17beta-estradiol 17-dehydrogenase / 3beta-hydroxysteroid 3-dehydrogenase: HSD17B7.
Estradiol-17beta => 2-Hydroxyestradiol. Estradiol-17beta + H+ + Oxygen + NADH <=> 2-Hydroxyestradiol + NAD+ + H2O (R03088, EC 1.14.14.1). Catalysed by cytochrome P450 family 1 subfamily B1: CYP1B1 (139321493).
2-Hydroxyestradiol => 2-Methoxy-17beta-estradiol. 2-Hydroxyestradiol + S-Adenosyl-L-methionine <=> 2-Methoxy-17beta-estradiol + S-Adenosyl-L-homocysteine (R04764, EC 2.1.1.6). Catalysed by catechol O-methyltransferase: TOMT, COMT.
2-Methoxy-17beta-estradiol => 2-Methoxy-estradiol-17beta 3-glucuronide. 2-Methoxy-17beta-estradiol + UDP-glucuronate <=> 2-Methoxy-estradiol-17beta 3-glucuronide + UDP (R04354, EC 2.4.1.17). Catalysed by glucuronosyltransferase: 139309074.
Estriol <=> 16alpha-Hydroxyestrone. Estriol + NAD+ <=> 16alpha-Hydroxyestrone + NADH + H+ (R04681, EC 1.1.1.62). Catalysed by 17beta-estradiol 17-dehydrogenase / very-long-chain 3-oxoacyl-CoA reductase: HSD17B12; 17beta-estradiol 17-dehydrogenase / 3alpha(17beta)-hydroxysteroid dehydrogenase (NAD+): HSD17B2; 17beta-estradiol 17-dehydrogenase / all-trans-retinol dehydrogenase (NAD+) / 3alpha(17beta)-hydroxysteroid dehydrogenase (NAD+): 139312793; 17beta-estradiol 17-dehydrogenase / 3alpha(17beta)-hydroxysteroid dehydrogenase (NAD+) / 3-oxoacyl-[acyl-carrier protein] reductase alpha subunit: HSD17B8; 17beta-estradiol 17-dehydrogenase / 3beta-hydroxysteroid 3-dehydrogenase: HSD17B7.
Estriol <=> 16alpha-Hydroxyestrone. Estriol + NADP+ <=> 16alpha-Hydroxyestrone + NADPH + H+ (R04682, EC 1.1.1.62). Catalysed by 17beta-estradiol 17-dehydrogenase / very-long-chain 3-oxoacyl-CoA reductase: HSD17B12; 17beta-estradiol 17-dehydrogenase / 3alpha(17beta)-hydroxysteroid dehydrogenase (NAD+): HSD17B2; 17beta-estradiol 17-dehydrogenase / all-trans-retinol dehydrogenase (NAD+) / 3alpha(17beta)-hydroxysteroid dehydrogenase (NAD+): 139312793; 17beta-estradiol 17-dehydrogenase / 3alpha(17beta)-hydroxysteroid dehydrogenase (NAD+) / 3-oxoacyl-[acyl-carrier protein] reductase alpha subunit: HSD17B8; 17beta-estradiol 17-dehydrogenase / 3beta-hydroxysteroid 3-dehydrogenase: HSD17B7.
Estriol => 16-Glucuronide-estriol. UDP-glucuronate + Estriol <=> UDP + 16-Glucuronide-estriol (R04683, EC 2.4.1.17). Catalysed by glucuronosyltransferase: 139309074.
Estradiol-17beta => 2-Hydroxyestradiol. Estradiol-17beta + H+ + Oxygen + NADPH <=> 2-Hydroxyestradiol + NADP+ + H2O (R03090, EC 1.14.14.1). Catalysed by cytochrome P450 family 1 subfamily B1: CYP1B1.
Estradiol-17beta => Estradiol-17beta 3-glucuronide. Estradiol-17beta + UDP-glucuronate <=> Estradiol-17beta 3-glucuronide + UDP (R03091, EC 2.4.1.17). Catalysed by glucuronosyltransferase: 139309074.
Testosterone => Testosterone glucuronide. Testosterone + UDP-glucuronate <=> Testosterone glucuronide + UDP (R02502, EC 2.4.1.17). Catalysed by glucuronosyltransferase: 139309074.
16alpha-Hydroxydehydroepiandrosterone => 16alpha-Hydroxyandrost-4-ene-3,17-dione. 16alpha-Hydroxyandrost-4-ene-3,17-dione + H+ + NADH <=> 16alpha-Hydroxydehydroepiandrosterone + NAD+ (R04678, EC 1.1.1.145, 5.3.3.1). Catalysed by 3beta-hydroxy-Delta5-steroid dehydrogenase / steroid Delta-isomerase: 139311012.
Dehydroepiandrosterone => 7alpha-Hydroxydehydroepiandrosterone. Dehydroepiandrosterone + Oxygen + [Reduced NADPH---hemoprotein reductase] <=> 7alpha-Hydroxydehydroepiandrosterone + [Oxidized NADPH---hemoprotein reductase] + H2O (R08961, EC 1.14.14.23). Catalysed by cholesterol 7alpha-monooxygenase: CYP7A1 (139315796).
Aldosterone => 11beta,21-Dihydroxy-3,20-oxo-5beta-pregnan-18-al. 11beta,21-Dihydroxy-3,20-oxo-5beta-pregnan-18-al + NADP+ <=> Aldosterone + NADPH + H+ (R03713, EC 1.3.1.3). Catalysed by 3-oxo-5-beta-steroid 4-dehydrogenase: AKR1D1.
Cortisone => 17alpha,21-Dihydroxy-5beta-pregnane-3,11,20-trione. 17alpha,21-Dihydroxy-5beta-pregnane-3,11,20-trione + NADP+ <=> Cortisone + NADPH + H+ (R02893, EC 1.3.1.3). Catalysed by 3-oxo-5-beta-steroid 4-dehydrogenase: AKR1D1.
Tetrahydrocorticosterone => 3alpha,21-Dihydroxy-5beta-pregnane-11,20-dione. Tetrahydrocorticosterone + NADP+ <=> 3alpha,21-Dihydroxy-5beta-pregnane-11,20-dione + NADPH + H+ (R04840, EC 1.1.1.146). Catalysed by corticosteroid 11-beta-dehydrogenase isozyme 1: HSD11B1, 139321697.

Other genes on the map:
DHRS11 (139317976): 17beta-estradiol 17-dehydrogenase / 3beta-hydroxysteroid 3-dehydrogenase [K22970; EC 1.1.1.62, 1.1.1.270]

This pathway is Steroid hormone biosynthesis - Pituophis catenifer annectens (San Diego gophersnake).
KEGG pathway pcae00140
Class: Metabolism > Lipid metabolism

Modules complete in this genome:
Steroid hormone biosynthesis, cholesterol => pregnenolone => progesterone (M00107)
C21-Steroid hormone biosynthesis, progesterone => cortisol/cortisone (M00109)
C19-Steroid hormone biosynthesis (androgen backdoor pathway), pregnenolone => androsterone => dihydrotestosterone (M00977)
C19-Steroid hormone biosynthesis, pregnenolone => testosterone => dihydrotestosterone (M00976)
